Thiamine metabolism - Salinibacterium sp. dk2585
KEGG pathway sald00730
Organism: Salinibacterium sp. dk2585 (Prokaryotes > Bacteria > Actinomycetota > Salinibacterium)
Projected from a reference pathway through KEGG orthologs, so not all of it need apply to this organism.
Class: Metabolism > Metabolism of cofactors and vitamins

## Reactions
- Thiamin monophosphate => Thiamin diphosphate. ATP + Thiamin monophosphate <=> ADP + Thiamin diphosphate (R00617, EC 2.7.4.16). Catalysed by thiamine-monophosphate kinase: thiL (FVA74_04685).
- Thiamin monophosphate => Thiamine. Thiamin monophosphate + H2O <=> Thiamine + Orthophosphate (R02135, EC 3.1.3.1, 3.1.3.100). Catalysed by alkaline phosphatase: FVA74_00655; ribosome biogenesis GTPase / thiamine phosphate phosphatase: rsgA (FVA74_09655).
- Thiamin diphosphate => Thiamin monophosphate. Thiamin diphosphate + H2O <=> Thiamin monophosphate + Orthophosphate (R00615, EC 3.6.1.-). Catalysed by ribosome biogenesis GTPase / thiamine phosphate phosphatase: rsgA.
- Thiamin diphosphate => Thiamin triphosphate. Thiamin diphosphate + ADP <=> Thiamin triphosphate + AMP (R11319, EC 2.7.4.3). Catalysed by adenylate kinase: FVA74_02865.
- D-Glyceraldehyde 3-phosphate + Pyruvate => 1-Deoxy-D-xylulose 5-phosphate. Pyruvate + D-Glyceraldehyde 3-phosphate <=> 1-Deoxy-D-xylulose 5-phosphate + CO2 (R05636, EC 2.2.1.7). Catalysed by 1-deoxy-D-xylulose-5-phosphate synthase: dxs (FVA74_06775).
- [Enzyme]-cysteine + L-Cysteine => [Enzyme]-S-sulfanylcysteine. [Enzyme]-cysteine + L-Cysteine <=> [Enzyme]-S-sulfanylcysteine + L-Alanine (R07460, EC 2.8.1.7). Catalysed by cysteine desulfurase: FVA74_07190, FVA74_08245.
